Organism: Utricularia gibba
Source: MapMan bin assignment (PLAZA 5.0)

Genes assigned to this bin (38):
unitig_22.g6463, unitig_26.g10351, unitig_0.g914, unitig_52.g17224, unitig_749.g14006, unitig_37.g12814, unitig_26.g9524, unitig_32.g11036, unitig_37.g12770, unitig_8.g4865, unitig_748.g8493, unitig_47.g30756, unitig_749.g14008, unitig_578.g16157, unitig_8.g2931, unitig_26.g10353, unitig_26.g10350, unitig_748.g7086, unitig_32.g11130, unitig_61.g26176, unitig_8.g3163, unitig_749.g13530, unitig_46.g18479, unitig_46.g18692, unitig_8.g3791,
unitig_748.g7085, unitig_8.g3162, unitig_25.g30568, unitig_0.g2776, unitig_46.g18503, unitig_37.g12376, unitig_749.g14007, unitig_62.g23147, unitig_37.g12813, unitig_0.g2335, unitig_37.g12973, unitig_37.g12516, unitig_736.g22581

MapMan bin: Solute transport > carrier-mediated transport > MOP superfamily > MATE family > metabolite transporter (DTX)
Identifier: 24.2.4.1.1
Parent bin: Solute transport > carrier-mediated transport > MOP superfamily > MATE family
